Organism: Lupinus albus
Source: MapMan bin assignment (PLAZA 5.0)

Adenosine (10):
Lalb_Chr01g0022881, Lalb_Chr02g0141181, Lalb_Chr03g0042941, Lalb_Chr04g0259181, Lalb_Chr06g0172651, Lalb_Chr08g0236641, Lalb_Chr10g0096751, Lalb_Chr12g0201761, Lalb_Chr21g0305161, Lalb_Chr21g0305171

N6-methyladenosine reading (12):
Lalb_Chr14g0364461, Lalb_Chr25g0284161, Lalb_Chr22g0359261, Lalb_Chr01g0015601, Lalb_Chr20g0120311, Lalb_Chr20g0123681, Lalb_Chr12g0204641, Lalb_Chr07g0185931, Lalb_Chr18g0058421, Lalb_Chr25g0278511, Lalb_Chr15g0089011, Lalb_Chr13g0295551

N6-methyladenosine demethylation (5):
Lalb_Chr02g0142911, Lalb_Chr06g0163151, Lalb_Chr14g0375441, Lalb_Chr21g0306601, Lalb_Chr23g0268091

N6-methylated AMP degradation (1):
Lalb_Chr20g0118561

MapMan bin: RNA processing > RNA modification > mRNA methylation
Identifier: 16.5.8
Parent bin: RNA processing > RNA modification
Child terms with annotated genes: RNA processing > RNA modification > mRNA methylation > adenosine N6-methylation (10); RNA processing > RNA modification > mRNA methylation > N6-methyladenosine methylation reading (12); RNA processing > RNA modification > mRNA methylation > N6-methyladenosine demethylation (5); RNA processing > RNA modification > mRNA methylation > N6-methylated AMP degradation (1)
